Organism: Mucilaginibacter rubeus. Proteins placed by automatic annotation (unreviewed entries).

Sub-pathway: CMP-3-deoxy-D-manno-octulosonate from 3-deoxy-D-manno-octulosonate and CTP
Step 1 of 1: 3-deoxy-manno-octulosonate cytidylyltransferase (EC 2.7.7.38). Genes: kdsB (DEO27_005430, A0A5C1HUA0)
  3-deoxy-alpha-D-manno-oct-2-ulosonate + CTP = CMP-3-deoxy-beta-D-manno-octulosonate + diphosphate [RHEA:23448]

Pathway: CMP-3-deoxy-D-manno-octulosonate biosynthesis (nucleotide-sugar biosynthesis) in Mucilaginibacter rubeus.
